Sulfur metabolism in Teladorsagia circumcincta

Class: Energy metabolism. Proteins placed by automatic annotation (unreviewed entries).

Other members. Genes: TELCIR_16202 (A0A2G9TYD4)
